Aminoacyl-tRNA synthetases in Halosolutus gelatinilyticus SQT-29-1

Genome GCF_023028105.1 (Euryarchaeota); 21 of 26 orthologous groups present.

- AlaS, Alanyl-tRNA synthetase (COG0013; EC 6.1.1.7): MUH00_RS01335 (WP_247001907.1, 416 aa), MUH00_RS07515 (WP_247003480.1, 925 aa)
  tRNA(Ala) + L-alanine + ATP = L-alanyl-tRNA(Ala) + AMP + diphosphate
- AsnS, Aspartyl/asparaginyl-tRNA synthetase (COG0017; EC 6.1.1.22): MUH00_RS01820 (WP_247002068.1, 434 aa)
  tRNA(Asn) + L-asparagine + ATP = L-asparaginyl-tRNA(Asn) + AMP + diphosphate + H(+)
- ArgS, Arginyl-tRNA synthetase (COG0018; EC 6.1.1.19): MUH00_RS04725 (WP_247002612.1, 613 aa)
  tRNA(Arg) + L-arginine + ATP = L-arginyl-tRNA(Arg) + AMP + diphosphate
- CysS, Cysteinyl-tRNA synthetase (COG0215; EC 6.1.1.16): MUH00_RS16810 (WP_247000556.1, 503 aa)
  tRNA(Cys) + L-cysteine + ATP = L-cysteinyl-tRNA(Cys) + AMP + diphosphate
- GatA, Asp-tRNAAsn/Glu-tRNAGln amidotransferase A subunit or related amidase (COG0154; EC 6.3.5.7): MUH00_RS16540 (WP_247000467.1, 422 aa)
  L-glutamyl-tRNA(Gln) + L-glutamine + ATP + H2O = L-glutaminyl-tRNA(Gln) + L-glutamate + ADP + phosphate + H(+)
- GatB, Asp-tRNAAsn/Glu-tRNAGln amidotransferase B subunit (COG0064): MUH00_RS12835 (WP_246999114.1, 500 aa)
- GatC, Asp-tRNAAsn/Glu-tRNAGln amidotransferase C subunit (COG0721): MUH00_RS16535 (WP_247000465.1, 92 aa)
- GRS1, Glycyl-tRNA synthetase (COG0423; EC 6.1.1.14): MUH00_RS07995 (WP_247003571.1, 590 aa)
  tRNA(Gly) + glycine + ATP = glycyl-tRNA(Gly) + AMP + diphosphate
- HisS, Histidyl-tRNA synthetase (COG0124; EC 6.1.1.21): MUH00_RS05675 (WP_247002900.1, 432 aa)
  tRNA(His) + L-histidine + ATP = L-histidyl-tRNA(His) + AMP + diphosphate + H(+)
- IleS, Isoleucyl-tRNA synthetase (COG0060; EC 6.1.1.5): MUH00_RS07135 (WP_247003404.1, 1099 aa)
  tRNA(Ile) + L-isoleucine + ATP = L-isoleucyl-tRNA(Ile) + AMP + diphosphate
- LeuS, Leucyl-tRNA synthetase (COG0495; EC 6.1.1.4): MUH00_RS06325 (WP_247003117.1, 999 aa), MUH00_RS06330 (WP_247003119.1, 918 aa), MUH00_RS14180 (WP_246999634.1, 924 aa)
  tRNA(Leu) + L-leucine + ATP = L-leucyl-tRNA(Leu) + AMP + diphosphate
- LysS, Lysyl-tRNA synthetase (class I) (COG1384; EC 6.1.1.6): MUH00_RS05620 (WP_247002879.1, 584 aa)
  tRNA(Lys) + L-lysine + ATP = L-lysyl-tRNA(Lys) + AMP + diphosphate
- MetG, Methionyl-tRNA synthetase (COG0143; EC 6.1.1.10): MUH00_RS12660 (WP_246999059.1, 701 aa)
  tRNA(Met) + L-methionine + ATP = L-methionyl-tRNA(Met) + AMP + diphosphate
- PheS, Phenylalanyl-tRNA synthetase alpha subunit (COG0016; EC 6.1.1.20): MUH00_RS06280 (WP_247003103.1, 508 aa)
  tRNA(Phe) + L-phenylalanine + ATP = L-phenylalanyl-tRNA(Phe) + AMP + diphosphate + H(+)
- PheT, Phenylalanyl-tRNA synthetase beta subunit (COG0072; EC 6.1.1.20): MUH00_RS06285 (WP_247003105.1, 570 aa)
  tRNA(Phe) + L-phenylalanine + ATP = L-phenylalanyl-tRNA(Phe) + AMP + diphosphate + H(+)
- ProS, Prolyl-tRNA synthetase (COG0442; EC 6.1.1.15): MUH00_RS04095 (WP_247002496.1, 494 aa)
  tRNA(Pro) + L-proline + ATP = L-prolyl-tRNA(Pro) + AMP + diphosphate
- SerS, Seryl-tRNA synthetase (COG0172; EC 6.1.1.11): MUH00_RS09075 (WP_247003773.1, 459 aa)
  (1) tRNA(Ser) + L-serine + ATP = L-seryl-tRNA(Ser) + AMP + diphosphate + H(+). (2) tRNA(Sec) + L-serine + ATP = L-seryl-tRNA(Sec) + AMP + diphosphate + H(+)
- TrpS, Tryptophanyl-tRNA synthetase (COG0180; EC 6.1.1.2): MUH00_RS06270 (WP_247003100.1, 558 aa), MUH00_RS06400 (WP_247003145.1, 416 aa)
  tRNA(Trp) + L-tryptophan + ATP = L-tryptophyl-tRNA(Trp) + AMP + diphosphate + H(+)
- TyrS, Tyrosyl-tRNA synthetase (COG0162; EC 6.1.1.1): MUH00_RS01760 (WP_247002056.1, 326 aa)
  tRNA(Tyr) + L-tyrosine + ATP = L-tyrosyl-tRNA(Tyr) + AMP + diphosphate + H(+)
- ThrS, Threonyl-tRNA synthetase (COG0441; EC 6.1.1.3): MUH00_RS02860 (WP_247002267.1, 649 aa)
  tRNA(Thr) + L-threonine + ATP = L-threonyl-tRNA(Thr) + AMP + diphosphate + H(+)
- ValS, Valyl-tRNA synthetase (COG0525; EC 6.1.1.9): MUH00_RS03725 (WP_247002425.1, 947 aa)
  tRNA(Val) + L-valine + ATP = L-valyl-tRNA(Val) + AMP + diphosphate
Not found in this genome: AspS (COG0173), GlyS (COG0751), GlyQ (COG0752), LysU (COG1190), SepRS (COG2024)
